A KEGG organism pathway
Organism: Meriones unguiculatus (Mongolian gerbil) (Eukaryotes > Animals > Mammals > Rodents)
The steps and any description are KEGG's general ones. This genome's genes are matched to them by orthology.

Interactions and regulation (reference wiring, genes placed by orthology)
Slc8a2/Slc8a1/Slc8a3 is linked to Sodium cation and Calcium cation (relation type not given).
Calcium cation is linked to Plcd3/Plcd1/Plcd4 and Mcu (relation type not given).
Plcd3/Plcd1/Plcd4 is linked to Itpr1/Itpr2/Itpr3 via D-myo-Inositol 1,4,5-trisphosphate.
Plcd3/Plcd1/Plcd4 is linked to Prkca/Prkcb/Prkcg via Diacylglycerol.
Itpr1/Itpr2/Itpr3 is linked to Calcium cation (relation type not given).
Prkca/Prkcb/Prkcg is linked to Calcium cation (relation type not given).
Chrm1 group (Chrm1, Chrm3, Chrm5, Adrb1, Adrb2, Adrb3, Drd1, Hrh2, Htr4, Htr5a, Htr6, Htr7, Adora2a, Adora2b, 110563120 [HTR5]) activates Gnal/110563608 [GNAS].
Gnal/110563608 [GNAS] activates Adcy1 group (Adcy1, Adcy2, Adcy3, Adcy4, Adcy7, Adcy8, Adcy9).
Adcy1 group is linked to Prkaca/Prkacb via 3',5'-Cyclic AMP.
Prkaca/Prkacb inhibits Pln by phosphorylation.
Pln inhibits Atp2a2/Atp2a1/Atp2a3.
Atp2a2/Atp2a1/Atp2a3 is linked to Calcium cation (relation type not given).
Atp2b4 group (Atp2b4, Atp2b2, Atp2b1, Atp2b3) is linked to Calcium cation (relation type not given).
Stim1/Stim2 activates Orai2/Orai3/110545302 [ORAI1].
Orai2/Orai3/110545302 [ORAI1] is linked to Calcium cation (relation type not given).
Sln/Arln/110563016 [ALN] inhibits Atp2a2/Atp2a1/Atp2a3.
The complex of Vdac1/Vdac2/Vdac3 + Ppif + Slc25a4/Slc25a5/Slc25a31 is linked to Calcium cation (relation type not given).
Tnnc1/Tnnc2 is linked to Calcium cation (relation type not given).
Cacna1c group (Cacna1c, Cacna1d, Cacna1f, Cacna1s) is linked to Calcium cation (relation type not given).
Cacna1c group activates Ryr1/Ryr2/Ryr3.
Ryr1/Ryr2/Ryr3 is linked to Calcium cation (relation type not given).
Cacna1a/Cacna1b/Cacna1e is linked to Calcium cation (relation type not given).
Cacna1g/Cacna1h/Cacna1i is linked to Calcium cation (relation type not given).
Grin1 group (Grin1, Grin2a, Grin2c, Grin2d, Grin3a, Grin3b, P2rx1, P2rx2, P2rx3, P2rx4, P2rx5, P2rx6, P2rx7, 110561495 [CHRNA7]) is linked to Calcium cation (relation type not given).
Hrc binds Atp2a2/Atp2a1/Atp2a3.
Phkg2 group (Phkg2, Phkg1, Phka2, Phkb, 110542928 [PHKA_B]) binds Calml4 group (Calml4, Calm3, Calml3, Calm1, Calm2, 110560702 [CALM]).
Calml4 group activates Mylk group (Mylk, Mylk2, Mylk3, Mylk4), Pde1c/Pde1b/Pde1a and Adcy1/Adcy3/Adcy8.
Calml4 group is linked to Calcium cation (relation type not given).
Calml4 group binds Nos1/Nos2/Nos3.
Ppp3cc group (Ppp3cc, Ppp3cb, Ppp3ca, Ppp3r1, Ppp3r2) binds Calml4 group.
Ppp3cc group activates Nfatc1 group (Nfatc1, Nfatc2, Nfatc3, Nfatc4) and Tfeb by dephosphorylation.
Camk1 group (Camk1, Camk1d, Camk1g, Camk2b, Camk2a, Camk2g, Camk2d, Camk4) binds Calml4 group.
Egf group (Egf, Tgfa, Pdgfa, Pdgfb, Pdgfd, Pdgfc, Fgf1, Fgf2, Fgf16, Fgf3, Fgf4, Fgf18, Fgf6, Fgf9, Fgf10, Fgf5, Fgf22, Fgf8, Fgf7, Fgf20, Fgf19, Fgf21, Fgf23, Vegfa, Vegfb, Vegfd, Vegfc, Ngf, Hgf, Mst1, Gdnf) activates Egfr group (Egfr, Erbb2, Erbb3, Erbb4, Pdgfra, Pdgfrb, Fgfr1, Fgfr2, Fgfr3, Fgfr4, Flt4, Kdr, Ntrk1, Ntrk2, Ntrk3, Met, Mst1r, Ret).
Egfr group activates Plcg1/Plcg2.
Plcg1/Plcg2 is linked to Itpr1/Itpr2/Itpr3 via D-myo-Inositol 1,4,5-trisphosphate.
Plcg1/Plcg2 is linked to Prkca/Prkcb/Prkcg via Diacylglycerol.
F2r group (F2r, Bdkrb1, Bdkrb2, Chrm1, Chrm2, Chrm3, Adra1a, Adra1b, Adra1d, Hrh1, Htr2c, Htr2a, Htr2b, Agtr1, Grpr, Cckar, Cckbr, Cxcr4, Ednra, Ednrb, Ntsr1, Tacr1, Tacr2, Tacr3, Avpr1a, Avpr1b, Oxtr, Lhcgr, Ptger1, Ptger3, Ptgfr, Tbxa2r, Ptafr, Trhr, Ltb4r2, Cysltr1, Cysltr2, Grm1, Grm5, 110539373 [AGTR1], 110545207 [TRHR]) activates Gnaq group (Gnaq, Gna11, Gna14, Gna15).
Gnaq group activates Plcb2 group (Plcb2, Plcb3, Plcb1, 110563159 [PLCB]).
Plcb2 group is linked to Itpr1/Itpr2/Itpr3 via D-myo-Inositol 1,4,5-trisphosphate.
Plcb2 group is linked to Prkca/Prkcb/Prkcg via Diacylglycerol.
Plce1 is linked to Itpr1/Itpr2/Itpr3 via D-myo-Inositol 1,4,5-trisphosphate.
Plce1 is linked to Prkca/Prkcb/Prkcg via Diacylglycerol.
Plce1 is linked to 3',5'-Cyclic AMP (relation type not given).
Plcz1 is linked to Itpr1/Itpr2/Itpr3 via D-myo-Inositol 1,4,5-trisphosphate.
Plcz1 is linked to Prkca/Prkcb/Prkcg via Diacylglycerol.
Casq1/Casq2 binds the complex of Asph + Ryr1/Ryr2/Ryr3.
Ptk2b is linked to Calcium cation (relation type not given).
Cd38 is linked to Ryr1/Ryr2/Ryr3 via Cyclic ADP-ribose.
Cd38 is linked to ATP and NADH (relation type not given).
Cd38 is linked to Tpcn1/Tpcn2 via Nicotinic acid adenine dinucleotide phosphate.
Tpcn1/Tpcn2 is linked to Calcium cation (relation type not given).
Sphk2/Sphk1 is linked to Sphingosine 1-phosphate (relation type not given).
1-Phosphatidyl-1D-myo-inositol 3,5-bisphosphate is linked to Tpcn1/Tpcn2 and Mcoln2/Mcoln3 (relation type not given).
Mcoln2/Mcoln3 is linked to Calcium cation (relation type not given).
Itpka/Itpkc/Itpkb is linked to Calcium cation (relation type not given).

Genes
Gna14 (110539346): guanine nucleotide-binding protein subunit alpha-14 isoform X1 [K04636]
110539373: type-1 angiotensin II receptor [K04166]
Vegfd (110539385): vascular endothelial growth factor D isoform X3 [K05449]
Fgf16 (110539533): fibroblast growth factor 16 [K04358]
Egfr (110539539): epidermal growth factor receptor [K04361; EC 2.7.10.1]
Grm5 (110539846): metabotropic glutamate receptor 5 isoform X1 [K04604]
Pdgfd (110540260): platelet-derived growth factor D isoform X1 [K05450]
Trhr (110540510): thyrotropin-releasing hormone receptor isoform X1 [K04282]
Erbb4 (110540777): receptor tyrosine-protein kinase erbB-4 isoform X1 [K05085; EC 2.7.10.1]
Cacna1c (110541273): voltage-dependent L-type calcium channel subunit alpha-1C isoform X1 [K04850]
Phka2 (110541678): phosphorylase b kinase regulatory subunit alpha, liver isoform isoform X1 [K07190]
Grpr (110541849): gastrin-releasing peptide receptor [K04169]
Vegfc (110542126): vascular endothelial growth factor C [K05449]
Pdgfc (110542507): platelet-derived growth factor C isoform X1 [K05450]
Htr2c (110542683): 5-hydroxytryptamine receptor 2C isoform X1 [K04157]
110542928: phosphorylase kinase alpha/beta subunit [K07190]
Ednrb (110543028): endothelin receptor type B isoform X1 [K04198]
Itpr3 (110543748): inositol 1,4,5-trisphosphate receptor type 3 [K04960]
Nfatc4 (110543951): nuclear factor of activated T-cells, cytoplasmic 4 isoform X1 [K17334]
Tacr3 (110544265): neuromedin-K receptor [K04224]
Htr6 (110544977): 5-hydroxytryptamine receptor 6 [K04162]
Adrb1 (110545114): beta-1 adrenergic receptor [K04141]
110545207: thyrotropin-releasing hormone receptor [K04282]
Htr7 (110545270): 5-hydroxytryptamine receptor 7 isoform X2 [K04163]
110545302: calcium release-activated calcium channel protein 1 [K16056]
Atp2a2 (110545322): sarcoplasmic/endoplasmic reticulum calcium ATPase 2 [K05853; EC 7.2.2.10]
P2rx4 (110545323): P2X purinoceptor 4 isoform X2 [K05218]
P2rx7 (110545350): P2X purinoceptor 7 isoform X1 [K05220]
Plcd3 (110545647): 1-phosphatidylinositol 4,5-bisphosphate phosphodiesterase delta-3 isoform X1 [K05857; EC 3.1.4.11]
Cacna1a (110545836): voltage-dependent P/Q-type calcium channel subunit alpha-1A isoform X1 [K04344]
Prkaca (110545842): cAMP-dependent protein kinase catalytic subunit alpha isoform X1 [K04345; EC 2.7.11.11]
Ptger1 (110545849): prostaglandin E2 receptor EP1 subtype [K04258]
Fgf2 (110545886): fibroblast growth factor 2 [K18497]
Nfatc3 (110545902): nuclear factor of activated T-cells, cytoplasmic 3 isoform X1 [K17333]
Adcy9 (110545944): adenylate cyclase type 9 isoform X1 [K08049; EC 4.6.1.1]
Camk2b (110546095): calcium/calmodulin-dependent protein kinase type II subunit beta isoform X8 [K04515; EC 2.7.11.17]
Tpcn1 (110546382): two pore channel protein 1 isoform X1 [K16896]
Fgf3 (110546441): fibroblast growth factor 3 [K04358]
Fgf19 (110546517): fibroblast growth factor 19 [K22603]
Fgf4 (110546548): fibroblast growth factor 4 [K04358]
Camk2a (110546686): calcium/calmodulin-dependent protein kinase type II subunit alpha isoform X3 [K04515; EC 2.7.11.17]
Pdgfrb (110546695): platelet-derived growth factor receptor beta [K05089; EC 2.7.10.1]
Atp2b4 (110546737): plasma membrane calcium-transporting ATPase 4 isoform X1 [K05850; EC 7.2.2.10]
Tpcn2 (110546949): two pore channel protein 2 isoform X1 [K14077]
Tgfa (110547163): protransforming growth factor alpha [K08774]
Mylk (110547228): myosin light chain kinase, smooth muscle isoform X1 [K00907; EC 2.7.11.18]
Nfatc2 (110547352): nuclear factor of activated T-cells, cytoplasmic 2 isoform X1 [K17332]
Flt4 (110547372): vascular endothelial growth factor receptor 3 isoform X1 [K05097; EC 2.7.10.1]
Cacna1d (110547567): voltage-dependent L-type calcium channel subunit alpha-1D isoform X1 [K04851]
Tnnc1 (110547593): troponin C, slow skeletal and cardiac muscles [K05865]
Grin2c (110547611): glutamate receptor ionotropic, NMDA 2C isoform X1 [K05211]
Fgf18 (110547817): fibroblast growth factor 18 [K04358]
Atp2a1 (110547949): sarcoplasmic/endoplasmic reticulum calcium ATPase 1 isoform X1 [K05853; EC 7.2.2.10]
Phkg2 (110547989): phosphorylase b kinase gamma catalytic chain, liver/testis isoform isoform X1 [K00871; EC 2.7.11.19]
Oxtr (110548322): oxytocin receptor [K04229]
Cacna1s (110548425): LOW QUALITY PROTEIN: voltage-dependent L-type calcium channel subunit alpha-1S [K04857]
Gna15 (110548505): guanine nucleotide-binding protein subunit alpha-15 isoform X1 [K04637]
Gna11 (110548534): guanine nucleotide-binding protein subunit alpha-11 [K04635]
Tbxa2r (110548537): thromboxane A2 receptor [K04264]
Fgf6 (110548616): fibroblast growth factor 6 [K04358]
Fgf23 (110548635): fibroblast growth factor 23 [K22428]
Cacna1h (110548671): voltage-dependent T-type calcium channel subunit alpha-1H [K04855]
Vdac2 (110548867): voltage-dependent anion-selective channel protein 2 [K15040]
Hrh1 (110548917): histamine H1 receptor [K04149]
Camk1 (110548926): calcium/calmodulin-dependent protein kinase type 1 isoform X1 [K08794; EC 2.7.11.17]
Atp2b2 (110548952): plasma membrane calcium-transporting ATPase 2 isoform X4 [K05850; EC 7.2.2.10]
Tnnc2 (110549391): troponin C, skeletal muscle isoform X1 [K12042]
Sln (110549485): sarcolipin [K22642]
Vdac1 (110549632): voltage-dependent anion-selective channel protein 1 [K05862]
Fgf9 (110549737): fibroblast growth factor 9 [K04358]
Fgfr4 (110549775): fibroblast growth factor receptor 4 [K05095; EC 2.7.10.1]
Adora2b (110549785): adenosine receptor A2b [K04267]
Mylk2 (110550095): myosin light chain kinase 2, skeletal/cardiac muscle [K00907; EC 2.7.11.18]
Nos2 (110550157): nitric oxide synthase, inducible isoform X1 [K13241; EC 1.14.13.39]
Adrb3 (110550203): beta-3 adrenergic receptor [K04143]
Tfeb (110550243): transcription factor EB isoform X1 [K15590]
Plcg2 (110550263): 1-phosphatidylinositol 4,5-bisphosphate phosphodiesterase gamma-2 [K05859; EC 3.1.4.11]
Nfatc1 (110550273): nuclear factor of activated T-cells, cytoplasmic 1 isoform X1 [K04446]
Avpr1b (110550304): vasopressin V1b receptor [K04227]
Vegfa (110550366): vascular endothelial growth factor A, long form isoform X3 [K05448]
Cacna1i (110550427): LOW QUALITY PROTEIN: voltage-dependent T-type calcium channel subunit alpha-1I [K04856]
Fgf10 (110550451): fibroblast growth factor 10 [K04358]
Grin2d (110550476): glutamate receptor ionotropic, NMDA 2D isoform X1 [K05212]
Sphk2 (110550495): sphingosine kinase 2 isoform X1 [K04718; EC 2.7.1.91]
Fgf21 (110550501): fibroblast growth factor 21 [K22429]
Fgf5 (110550525): fibroblast growth factor 5 isoform X1 [K04358]
Calml4 (110550527): calmodulin-like protein 4 isoform X1 [K02183]
Itpka (110550596): inositol-trisphosphate 3-kinase A [K00911; EC 2.7.1.127]
Plcb2 (110550598): 1-phosphatidylinositol 4,5-bisphosphate phosphodiesterase beta-2 isoform X1 [K05858; EC 3.1.4.11]
Pdgfa (110550699): platelet-derived growth factor subunit A isoform X3 [K04359]
Adcy2 (110550962): adenylate cyclase type 2 isoform X1 [K08042; EC 4.6.1.1]
F2r (110551097): proteinase-activated receptor 1 [K03914]
Ednra (110551099): endothelin-1 receptor [K04197]
Grin3b (110551337): glutamate receptor ionotropic, NMDA 3B [K05214]
Fgf22 (110551350): fibroblast growth factor 22 isoform X1 [K04358]
Chrm3 (110551449): muscarinic acetylcholine receptor M3 [K04131]
Plcb3 (110551595): 1-phosphatidylinositol 4,5-bisphosphate phosphodiesterase beta-3 [K05858; EC 3.1.4.11]
Vegfb (110551598): vascular endothelial growth factor B isoform X1 [K16858]
Ppp3cc (110551668): serine/threonine-protein phosphatase 2B catalytic subunit gamma isoform isoform X2 [K04348; EC 3.1.3.16]
Nos1 (110551884): nitric oxide synthase 1 [K13240; EC 1.14.13.39]
P2rx3 (110551961): P2X purinoceptor 3 [K05217]
Ppp3cb (110551992): serine/threonine-protein phosphatase 2B catalytic subunit beta isoform isoform X4 [K04348; EC 3.1.3.16]
Camk2g (110551996): calcium/calmodulin-dependent protein kinase type II subunit gamma isoform X2 [K04515; EC 2.7.11.17]
Cacna1g (110552065): voltage-dependent T-type calcium channel subunit alpha-1G isoform X1 [K04854]
Atp2b1 (110552126): plasma membrane calcium-transporting ATPase 1 isoform X1 [K05850; EC 7.2.2.10]
Itpr1 (110552142): inositol 1,4,5-trisphosphate receptor type 1 [K04958]
Camk1d (110552362): calcium/calmodulin-dependent protein kinase type 1D isoform X1 [K08794; EC 2.7.11.17]
Ntrk3 (110552446): NT-3 growth factor receptor isoform X4 [K05101; EC 2.7.10.1]
Ryr1 (110552535): ryanodine receptor 1 [K04961]
Calm3 (110552646): calmodulin-3 [K02183]
Cckar (110552764): cholecystokinin receptor type A [K04194]
Plcg1 (110552794): 1-phosphatidylinositol 4,5-bisphosphate phosphodiesterase gamma-1 isoform X1 [K01116; EC 3.1.4.11]
Lhcgr (110552899): lutropin-choriogonadotropic hormone receptor [K04248]
Mylk3 (110552995): myosin light chain kinase 3 isoform X1 [K00907; EC 2.7.11.18]
Phkb (110552996): phosphorylase b kinase regulatory subunit beta isoform X1 [K07190]
P2rx2 (110553168): P2X purinoceptor 2 isoform X8 [K05216]
Egf (110553196): pro-epidermal growth factor [K04357]
Cysltr2 (110553595): cysteinyl leukotriene receptor 2 [K04323]
Adora2a (110553862): adenosine receptor A2a [K04266]
Drd1 (110554059): D(1A) dopamine receptor [K04144]
Hrh2 (110554064): histamine H2 receptor [K04150]
Htr2a (110554410): 5-hydroxytryptamine receptor 2A [K04157]
Pde1c (110554671): dual specificity calcium/calmodulin-dependent 3',5'-cyclic nucleotide phosphodiesterase 1C isoform X1 [K13755; EC 3.1.4.17]
Ntsr1 (110554917): neurotensin receptor type 1 [K04211]
Fgfr2 (110554946): fibroblast growth factor receptor 2 isoform X3 [K05093; EC 2.7.10.1]
Prkacb (110555016): cAMP-dependent protein kinase catalytic subunit beta isoform X1 [K04345; EC 2.7.11.11]
Plcd1 (110555042): 1-phosphatidylinositol 4,5-bisphosphate phosphodiesterase delta-1 isoform X2 [K05857; EC 3.1.4.11]
Adcy1 (110555169): adenylate cyclase type 1 [K08041; EC 4.6.1.1]
Adcy3 (110555185): adenylate cyclase type 3 isoform X3 [K08043; EC 4.6.1.1]
Slc8a2 (110555211): sodium/calcium exchanger 2 isoform X1 [K05849]
Prkca (110555335): protein kinase C alpha type [K02677; EC 2.7.11.13]
Htr5a (110555363): 5-hydroxytryptamine receptor 5A [K04161]
Cxcr4 (110555409): C-X-C chemokine receptor type 4 [K04189]
Plcz1 (110555434): 1-phosphatidylinositol 4,5-bisphosphate phosphodiesterase zeta-1 [K05861; EC 3.1.4.11]
Adra1b (110555459): alpha-1B adrenergic receptor isoform X1 [K04136]
Chrm5 (110555487): muscarinic acetylcholine receptor M5 [K04133]
Ryr3 (110555488): ryanodine receptor 3 [K04963]
Plcb1 (110555720): 1-phosphatidylinositol 4,5-bisphosphate phosphodiesterase beta-1 isoform X1 [K05858; EC 3.1.4.11]
Bdkrb2 (110555920): B2 bradykinin receptor isoform X1 [K03916]
Bdkrb1 (110555926): B1 bradykinin receptor [K03915]
Ppp3ca (110555973): protein phosphatase 3 catalytic subunit alpha isoform X1 [K04348; EC 3.1.3.16]
Prkcg (110556016): protein kinase C gamma type [K19663; EC 2.7.11.13]
Htr2b (110556120): 5-hydroxytryptamine receptor 2B [K04157]
Adcy4 (110556521): adenylate cyclase type 4 isoform X1 [K08044; EC 4.6.1.1]
Ltb4r2 (110556531): leukotriene B4 receptor 2 [K04297]
Vdac3 (110556618): voltage-dependent anion-selective channel protein 3 [K15041]
Casq1 (110556711): calsequestrin-1 [K23468]
Itpkc (110556739): inositol-trisphosphate 3-kinase C isoform X1 [K00911; EC 2.7.1.127]
Fgf8 (110556776): fibroblast growth factor 8 isoform X4 [K04358]
Slc25a4 (110556812): ADP/ATP translocase 1 [K05863]
Stim2 (110556866): stromal interaction molecule 2 [K18196]
Kdr (110556944): vascular endothelial growth factor receptor 2 [K05098; EC 2.7.10.1]
Grin1 (110556997): glutamate receptor ionotropic, NMDA 1 isoform X1 [K05208]
Adra1d (110557138): alpha-1D adrenergic receptor [K04137]
Ptafr (110557186): platelet-activating factor receptor [K04279]
Orai2 (110557236): protein orai-2 isoform X2 [K16057]
Fgfr3 (110557305): fibroblast growth factor receptor 3 isoform X1 [K05094; EC 2.7.10.1]
Chrm1 (110557477): muscarinic acetylcholine receptor M1 [K04129]
Pln (110557538): cardiac phospholamban [K05852]
Stim1 (110557547): stromal interaction molecule 1 isoform X3 [K16059]
Pde1b (110557591): dual specificity calcium/calmodulin-dependent 3',5'-cyclic nucleotide phosphodiesterase 1B isoform X1 [K13755; EC 3.1.4.17]
Pdgfb (110557819): platelet-derived growth factor subunit B isoform X1 [K17386]
Chrm2 (110557978): muscarinic acetylcholine receptor M2 [K04130]
Mcu (110557989): calcium uniporter protein, mitochondrial isoform X1 [K20858]
Ret (110558019): proto-oncogene tyrosine-protein kinase receptor Ret [K05126; EC 2.7.10.1]
Pdgfra (110558105): platelet-derived growth factor receptor alpha [K04363; EC 2.7.10.1]
Mcoln2 (110558303): mucolipin-2 isoform X1 [K04993]
Mcoln3 (110558305): mucolipin-3 isoform X1 [K04994]
Mylk4 (110558635): myosin light chain kinase family member 4 [K00907; EC 2.7.11.18]
Met (110558703): hepatocyte growth factor receptor [K05099; EC 2.7.10.1]
Itpr2 (110558908): inositol 1,4,5-trisphosphate receptor type 2 isoform X1 [K04959]
Ppp3r1 (110558957): calcineurin subunit B type 1 [K06268]
Cd38 (110559148): ADP-ribosyl cyclase/cyclic ADP-ribose hydrolase 1 [K01242; EC 3.2.2.6, 2.4.99.20]
P2rx6 (110559219): P2X purinoceptor 6 isoform X2 [K05221]
Ptk2b (110559230): protein-tyrosine kinase 2-beta isoform X1 [K05871; EC 2.7.10.2]
Atp2a3 (110559262): sarcoplasmic/endoplasmic reticulum calcium ATPase 3 [K05853; EC 7.2.2.10]
P2rx5 (110559275): P2X purinoceptor 5 [K05219]
P2rx1 (110559276): P2X purinoceptor 1 isoform X1 [K05215]
Fgf1 (110559286): fibroblast growth factor 1 isoform X1 [K18496]
Adra1a (110559305): alpha-1A adrenergic receptor [K04135]
Erbb3 (110559383): receptor tyrosine-protein kinase erbB-3 [K05084; EC 2.7.10.1]
Itpkb (110559483): inositol-trisphosphate 3-kinase B isoform X1 [K00911; EC 2.7.1.127]
Prkcb (110559612): protein kinase C beta type isoform X1 [K19662; EC 2.7.11.13]
Orai3 (110559791): protein orai-3 isoform X1 [K16058]
Camk1g (110559814): calcium/calmodulin-dependent protein kinase type 1G isoform X1 [K08794; EC 2.7.11.17]
Slc8a1 (110559942): sodium/calcium exchanger 1 isoform X6 [K05849]
Tacr1 (110559959): substance-P receptor [K04222]
Fgf7 (110560157): fibroblast growth factor 7 isoform X1 [K04358]
Atp2b3 (110560453): plasma membrane calcium-transporting ATPase 3 isoform X1 [K05850; EC 7.2.2.10]
Hrc (110560635): sarcoplasmic reticulum histidine-rich calcium-binding protein [K23450]
Calml3 (110560701): calmodulin-like protein 3 [K02183]
110560702: calmodulin-4-like [K02183]
Adcy7 (110560723): adenylate cyclase type 7 isoform X1 [K08047; EC 4.6.1.1]
Phkg1 (110560975): phosphorylase b kinase gamma catalytic chain, skeletal muscle/heart isoform isoform X1 [K00871; EC 2.7.11.19]
Casq2 (110561078): calsequestrin-2 [K23445]
Grin3a (110561324): glutamate receptor ionotropic, NMDA 3A isoform X1 [K05213]
Ppp3r2 (110561325): calcineurin subunit B type 2 [K06268]
Calm1 (110561484): calmodulin-1 [K02183]
110561495: nicotinic acetylcholine receptor alpha-7 [K04809]
Grin2a (110561693): glutamate receptor ionotropic, NMDA 2A [K05209]
Adcy8 (110561696): adenylate cyclase type 8 isoform X1 [K08048; EC 4.6.1.1]
Cacna1f (110561910): voltage-dependent L-type calcium channel subunit alpha-1F isoform X1 [K04853]
Adrb2 (110562030): beta-2 adrenergic receptor [K04142]
Htr4 (110562031): 5-hydroxytryptamine receptor 4 isoform X1 [K04160]
Gnal (110562438): guanine nucleotide-binding protein G(olf) subunit alpha isoform X1 [K04633]
Gnaq (110562511): guanine nucleotide-binding protein G(q) subunit alpha [K04634]
Nos3 (110562552): nitric oxide synthase 3 isoform X1 [K13242; EC 1.14.13.39]
Pde1a (110562902): dual specificity calcium/calmodulin-dependent 3',5'-cyclic nucleotide phosphodiesterase 1A isoform X3 [K13755; EC 3.1.4.17]
Asph (110562911): aspartyl/asparaginyl beta-hydroxylase isoform X4 [K00476; EC 1.14.11.16]
Calm2 (110562918): calmodulin-2 [K02183]
Erbb2 (110562952): receptor tyrosine-protein kinase erbB-2 [K05083; EC 2.7.10.1]
Slc8a3 (110562967): sodium/calcium exchanger 3 isoform X1 [K05849]
110563016: uncharacterized protein C4orf3 homolog [K26467]
Agtr1 (110563019): type-1 angiotensin II receptor [K04166]
Cacna1b (110563057): voltage-dependent N-type calcium channel subunit alpha-1B isoform X1 [K04849]
110563120: 5-hydroxytryptamine receptor 5 [K04161]
110563159: 1-phosphatidylinositol 4,5-bisphosphate phosphodiesterase beta-4 isoform X1 [K05858; EC 3.1.4.11]
Cacna1e (110563236): voltage-dependent R-type calcium channel subunit alpha-1E [K04852]
Fgfr1 (110563307): fibroblast growth factor receptor 1 isoform X1 [K04362; EC 2.7.10.1]
Ptger3 (110563508): prostaglandin E2 receptor EP3 subtype [K04260]
110563608: guanine nucleotide-binding protein G(s) subunit alpha [K04632]
Tacr2 (110563781): substance-K receptor [K04223]
Arln (110563857): uncharacterized protein C4orf3 homolog [K26467]
Ryr2 (110564137): ryanodine receptor 2 [K04962]
Fgf20 (110564316): fibroblast growth factor 20 [K04358]
Ngf (110564378): beta-nerve growth factor [K02582]
Sphk1 (110564670): sphingosine kinase 1 isoform X5 [K04718; EC 2.7.1.91]
Gdnf (110564688): glial cell line-derived neurotrophic factor [K05452]
Camk4 (110564828): calcium/calmodulin-dependent protein kinase type IV [K05869; EC 2.7.11.17]
Ptgfr (110564899): prostaglandin F2-alpha receptor [K04262]
Mst1r (110564912): macrophage-stimulating protein receptor isoform X1 [K05100; EC 2.7.10.1]
Ntrk1 (110564977): high affinity nerve growth factor receptor isoform X1 [K03176; EC 2.7.10.1]
Mst1 (110565019): hepatocyte growth factor-like protein isoform X3 [K23441]
Ntrk2 (110565075): BDNF/NT-3 growth factors receptor isoform X1 [K04360; EC 2.7.10.1]
Hgf (110565312): hepatocyte growth factor isoform X1 [K05460]
Ppif (110565488): peptidyl-prolyl cis-trans isomerase F, mitochondrial isoform X2 [K09565; EC 5.2.1.8]
Camk2d (110565513): calcium/calmodulin-dependent protein kinase type II subunit delta isoform X1 [K04515; EC 2.7.11.17]
Grm1 (110566206): metabotropic glutamate receptor 1 isoform X1 [K04603]
Avpr1a (110566283): vasopressin V1a receptor [K04226]
Slc25a5 (110566446): ADP/ATP translocase 2 [K05863]
Plce1 (110566524): 1-phosphatidylinositol 4,5-bisphosphate phosphodiesterase epsilon-1 [K05860; EC 3.1.4.11]
Cckbr (110566603): gastrin/cholecystokinin type B receptor [K04195]
Plcd4 (110566641): 1-phosphatidylinositol 4,5-bisphosphate phosphodiesterase delta-4 isoform X1 [K05857; EC 3.1.4.11]
Cysltr1 (110566742): cysteinyl leukotriene receptor 1 [K04322]
Slc25a31 (110566972): ADP/ATP translocase 4 [K05863]

Compounds on the reference map, across all species
ATP; NADH; Calcium cation; Diacylglycerol; 3',5'-Cyclic AMP; D-myo-Inositol 1,4,5-trisphosphate; Sodium cation; Sphingosine 1-phosphate; 1-Phosphatidyl-1D-myo-inositol 3,5-bisphosphate; Cyclic ADP-ribose; Nicotinic acid adenine dinucleotide phosphate

The pathway described above: Calcium signaling pathway - Meriones unguiculatus (Mongolian gerbil)
KEGG pathway mun04020
Class: Environmental Information Processing > Signal transduction

Ca2+ that enters the cell from the outside is a principal source of signal Ca2+. Entry of Ca2+ is driven by the presence of a large electrochemical gradient across the plasma membrane. Cells use this external source of signal Ca2+ by activating various entry channels with widely different properties. The voltage-operated channels (VOCs) are found in excitable cells and generate the rapid Ca2+ fluxes that control fast cellular processes. There are many other Ca2+-entry channels, such as the receptor-operated channels (ROCs), for example the NMDA (N-methyl-D-aspartate) receptors (NMDARs) that respond to glutamate. There also are second-messenger-operated channels (SMOCs) and store-operated channels (SOCs). The other principal source of Ca2+ for signalling is the internal stores that are located primarily in the endoplasmic/sarcoplasmic reticulum (ER/SR), in which inositol-1,4,5-trisphosphate receptors (IP3Rs) or ryanodine receptors (RYRs) regulate the release of Ca2+. The principal activator of these channels is Ca2+ itself and this process of Ca2+-induced Ca2+ release is central to the mechanism of Ca2+ signalling. Various second messengers or modulators also control the release of Ca2+. IP3, which is generated by pathways using different isoforms of phospholipase C (PLCbeta, delta, epsilon, gamma and zeta), regulates the IP3Rs. Cyclic ADP-ribose (cADPR) releases Ca2+ via RYRs. Nicotinic acid adenine dinucleotide phosphate (NAADP) may activate a distinct Ca2+ release mechanism on separate acidic Ca2+ stores. Ca2+ release via the NAADP-sensitive mechanism may also feedback onto either RYRs or IP3Rs. cADPR and NAADP are generated by CD38. This enzyme might be sensitive to the cellular metabolism, as ATP and NADH inhibit it. The influx of Ca2+ from the environment or release from internal stores causes a very rapid and dramatic increase in cytoplasmic calcium concentration, which has been widely exploited for signal transduction. Some proteins, such as troponin C (TnC) involved in muscle contraction, directly bind to and sense Ca2+. However, in other cases Ca2+ is sensed through intermediate calcium sensors such as calmodulin (CALM).

Related pathways
MAPK signaling pathway; Phosphatidylinositol signaling system; Apoptosis; Long-term potentiation; Long-term depression
